Riboflavin biosynthesis in Corynebacterium lipophiloflavum DSM 44291

Class: Cofactor biosynthesis. Proteins placed by automatic annotation (unreviewed entries).

Sub-pathway: 2-hydroxy-3-oxobutyl phosphate from D-ribulose 5-phosphate
Step 1 of 1: 3,4-dihydroxy-2-butanone-4-phosphate synthase (EC 4.1.99.12); GTP cyclohydrolase II (EC 3.5.4.25). Genes: ribBA (HMPREF0298_1528, C0XSV8)
  D-ribulose 5-phosphate = (2S)-2-hydroxy-3-oxobutyl phosphate + formate + H(+) [RHEA:18457]
  GTP + 4 H2O = 2,5-diamino-6-hydroxy-4-(5-phosphoribosylamino)-pyrimidine + formate + 2 phosphate + 3 H(+) [RHEA:23704]

Sub-pathway: 5-amino-6-(D-ribitylamino)uracil from GTP
Step 2 of 4: diaminohydroxyphosphoribosylaminopyrimidine deaminase (EC 3.5.4.26); 5-amino-6-(5-phosphoribosylamino)uracil reductase (EC 1.1.1.193). Genes: ribD (HMPREF0298_1526, C0XSV6)
  2,5-diamino-6-hydroxy-4-(5-phosphoribosylamino)-pyrimidine + H2O + H(+) = 5-amino-6-(5-phospho-D-ribosylamino)uracil + NH4(+) [RHEA:21868]
  5-amino-6-(5-phospho-D-ribitylamino)uracil + NADP(+) = 5-amino-6-(5-phospho-D-ribosylamino)uracil + NADPH + H(+) [RHEA:17845]

Sub-pathway: riboflavin from 2-hydroxy-3-oxobutyl phosphate and 5-amino-6-(D-ribitylamino)uracil
Step 1 of 2: 6,7-dimethyl-8-ribityllumazine synthase (EC 2.5.1.78). Genes: ribH (HMPREF0298_1529, C0XSV9)
  (2S)-2-hydroxy-3-oxobutyl phosphate + 5-amino-6-(D-ribitylamino)uracil = 6,7-dimethyl-8-(1-D-ribityl)lumazine + phosphate + 2 H2O + H(+) [RHEA:26152]
